Pyrimidine metabolism - Gemella sp. oral taxon 928
KEGG pathway got00240
Organism: Gemella sp. oral taxon 928 (Prokaryotes > Bacteria > Bacilli > Gemella)
Genes are placed on KEGG's reference pathway by orthology. The organism may not use every step.
Class: Metabolism > Nucleotide metabolism

De novo pyrimidine biosynthesis, glutamine (+ PRPP) => UMP (module M00051, partly present)
1) L-Glutamine => Carbamoyl phosphate. 2 ATP + L-Glutamine + HCO3- + H2O <=> 2 ADP + Orthophosphate + L-Glutamate + Carbamoyl phosphate (R00575, EC 6.3.5.5). Catalysed by carbamoyl-phosphate synthase large subunit: AXE85_02985; carbamoyl-phosphate synthase small subunit: AXE85_02980.
2) Carbamoyl phosphate => N-Carbamoyl-L-aspartate. Carbamoyl phosphate + L-Aspartate <=> Orthophosphate + N-Carbamoyl-L-aspartate (R01397, EC 2.1.3.2). Catalysed by aspartate carbamoyltransferase catalytic subunit: AXE85_02970.
3) N-Carbamoyl-L-aspartate <=> (S)-Dihydroorotate. (S)-Dihydroorotate + H2O <=> N-Carbamoyl-L-aspartate (R01993, EC 3.5.2.3). Catalysed by dihydroorotase: AXE85_02975.
4) (S)-Dihydroorotate <=> Orotate. (S)-Dihydroorotate + Fumarate <=> Orotate + Succinate (R01867, EC 1.3.98.1). Catalysed by dihydroorotate dehydrogenase (fumarate): AXE85_02950. Alternatively: (S)-Dihydroorotate + NAD+ <=> Orotate + H+ + NADH (R01869, EC 1.3.1.14). Catalysed by dihydroorotate dehydrogenase electron transfer subunit: AXE85_02990; dihydroorotate dehydrogenase (NAD+) catalytic subunit: AXE85_02995.
5) Orotate + 5-Phospho-alpha-D-ribose 1-diphosphate <=> Orotidine 5'-phosphate. Orotidine 5'-phosphate + Diphosphate <=> Orotate + 5-Phospho-alpha-D-ribose 1-diphosphate (R01870, EC 2.4.2.10). Catalysed by orotate phosphoribosyltransferase: AXE85_03005.
6) Orotidine 5'-phosphate => UMP. Orotidine 5'-phosphate <=> UMP + CO2 (R00965, EC 4.1.1.23). Catalysed by orotidine-5'-phosphate decarboxylase: AXE85_03000.

Pyrimidine ribonucleotide biosynthesis, UMP => UDP/UTP,CDP/CTP (module M00052, partly present)
1) UMP <=> UDP. ATP + UMP <=> ADP + UDP (R00158, EC 2.7.4.22). Catalysed by uridylate kinase: pyrH (AXE85_06065).
2) UDP <=> UTP. Reaction R00156. No gene is listed for this step.
3) UTP => CTP. ATP + UTP + Ammonia <=> ADP + Orthophosphate + CTP (R00571, EC 6.3.4.2). Catalysed by CTP synthase: AXE85_03015. Alternatively: ATP + UTP + L-Glutamine + H2O <=> ADP + Orthophosphate + CTP + L-Glutamate (R00573, EC 6.3.4.2). Catalysed by CTP synthase: AXE85_03015.
4) CTP <=> CDP. Reaction R00570. No gene is listed for this step.

Pyrimidine deoxyribonucleotide biosynthesis, UDP => dTTP (module M00938, partly present)
1) UDP => dUDP. dUDP + Thioredoxin disulfide + H2O <=> Thioredoxin + UDP (R02018, EC 1.17.4.1). Catalysed by ribonucleoside-diphosphate reductase alpha chain: AXE85_02035; ribonucleoside-diphosphate reductase beta chain: AXE85_02040.
2) dUDP <=> dUTP. Reaction R02331. No gene is listed for this step.
3) dUTP => dUMP. Reaction R02100. No gene is listed for this step.
4) dUMP => dTMP. dUMP + 5,10-Methylenetetrahydrofolate <=> Dihydrofolate + dTMP (R02101, EC 2.1.1.45). Catalysed by thymidylate synthase: AXE85_04025.
5) dTMP => dTDP. ATP + dTMP <=> ADP + dTDP (R02094, EC 2.7.4.9). Catalysed by dTMP kinase: AXE85_03730.
6) dTDP <=> dTTP. Reaction R02093. No gene is listed for this step.

Further reactions
  Uracil => UMP. UMP + Diphosphate <=> Uracil + 5-Phospho-alpha-D-ribose 1-diphosphate (R00966, EC 2.4.2.9). Catalysed by uracil phosphoribosyltransferase: upp (AXE85_07475); pyrimidine operon attenuation protein / uracil phosphoribosyltransferase: AXE85_02965.
  Uridine => UMP. ATP + Uridine <=> ADP + UMP (R00964, EC 2.7.1.48). Catalysed by uridine kinase: AXE85_07950.
  Uridine => UMP. UTP + Uridine <=> UDP + UMP (R00967). Catalysed by uridine kinase: AXE85_07950.
  Uridine => UMP. GTP + Uridine <=> GDP + UMP (R00968, EC 2.7.1.48). Catalysed by uridine kinase: AXE85_07950.
  Uridine => UMP. ITP + Uridine <=> IDP + UMP (R00970). Catalysed by uridine kinase: AXE85_07950.
  Uridine <=> Uracil. Uridine + Orthophosphate <=> Uracil + alpha-D-Ribose 1-phosphate (R01876, EC 2.4.2.2). Catalysed by pyrimidine-nucleoside phosphorylase: deoA (AXE85_03400).
  Uridine => UMP. dGTP + Uridine <=> dGDP + UMP (R01880). Catalysed by uridine kinase: AXE85_07950.
  Uridine => UMP. dTTP + Uridine <=> dTDP + UMP (R02097). Catalysed by uridine kinase: AXE85_07950.
  Uridine => UMP. dCTP + Uridine <=> dCDP + UMP (R02327). Catalysed by uridine kinase: AXE85_07950.
  Uridine => UMP. dUTP + Uridine <=> dUDP + UMP (R02332). Catalysed by uridine kinase: AXE85_07950.
  dUMP => dUDP. ATP + dUMP <=> ADP + dUDP (R02098, EC 2.7.4.9). Catalysed by dTMP kinase: AXE85_03730.
  Deoxyuridine => dUMP. ATP + Deoxyuridine <=> ADP + dUMP (R02099, EC 2.7.1.21). Catalysed by thymidine kinase: AXE85_04380.
  Deoxyuridine <=> Uracil. Deoxyuridine + Orthophosphate <=> Uracil + 2-Deoxy-D-ribose 1-phosphate (R02484, EC 2.4.2.2). Catalysed by pyrimidine-nucleoside phosphorylase: deoA.
  Thymidine => dTMP. ATP + Thymidine <=> ADP + dTMP (R01567, EC 2.7.1.21). Catalysed by thymidine kinase: AXE85_04380.
  Thymidine <=> Thymine + 2-Deoxy-D-ribose 1-phosphate. Thymidine + Orthophosphate <=> Thymine + 2-Deoxy-D-ribose 1-phosphate (R01570, EC 2.4.2.2). Catalysed by pyrimidine-nucleoside phosphorylase: deoA.
  UTP => dUTP. UTP + Formate <=> dUTP + CO2 + H2O (R11635, EC 1.1.98.6). Catalysed by ribonucleoside-triphosphate reductase (formate): AXE85_01235.
  Cytosine <=> Cytidine. Cytidine + Orthophosphate <=> Cytosine + alpha-D-Ribose 1-phosphate (R02296, EC 2.4.2.2). Catalysed by pyrimidine-nucleoside phosphorylase: deoA.
  Cytidine => CMP. ATP + Cytidine <=> ADP + CMP (R00513, EC 2.7.1.48). Catalysed by uridine kinase: AXE85_07950.
  Cytidine => CMP. UTP + Cytidine <=> UDP + CMP (R00516). Catalysed by uridine kinase: AXE85_07950.
  CMP <=> CDP. ATP + CMP <=> ADP + CDP (R00512, EC 2.7.4.25). Catalysed by CMP/dCMP kinase: AXE85_04180.
  CDP => dCDP. dCDP + Thioredoxin disulfide + H2O <=> Thioredoxin + CDP (R02024, EC 1.17.4.1). Catalysed by ribonucleoside-diphosphate reductase alpha chain: AXE85_02035; ribonucleoside-diphosphate reductase beta chain: AXE85_02040.
  dCMP => dUMP. dCMP + H2O <=> dUMP + Ammonia (R01663, EC 3.5.4.12). Catalysed by dCMP deaminase: AXE85_04745.
  dCMP <=> dCDP. ATP + dCMP <=> ADP + dCDP (R01665, EC 2.7.4.25). Catalysed by CMP/dCMP kinase: AXE85_04180.
  Cytidine => CMP. GTP + Cytidine <=> GDP + CMP (R00517, EC 2.7.1.48). Catalysed by uridine kinase: AXE85_07950.
  Cytidine => CMP. dATP + Cytidine <=> dADP + CMP (R01548). Catalysed by uridine kinase: AXE85_07950.
  Cytidine => CMP. dGTP + Cytidine <=> dGDP + CMP (R02091). Catalysed by uridine kinase: AXE85_07950.
  Cytidine => CMP. dCTP + Cytidine <=> dCDP + CMP (R02371). Catalysed by uridine kinase: AXE85_07950.
  Cytidine => CMP. dUTP + Cytidine <=> dUDP + CMP (R02372). Catalysed by uridine kinase: AXE85_07950.
  CTP => dCTP. CTP + Formate <=> dCTP + CO2 + H2O (R11636, EC 1.1.98.6). Catalysed by ribonucleoside-triphosphate reductase (formate): AXE85_01235.
